One subsystem of 2592068.3 (emmamglass/ProbioticsAndWomensHealth), a genome-scale metabolic model of Tsukamurella conjunctivitidis: 4 reactions and 14 genes.
The model file names no subsystems; reactions are grouped by the subsystem or pathway that their identifiers have in BiGG, VMH, KEGG or MetaCyc, so a group may be only a fragment of its pathway.
Gene identifiers with a prefix, such as vei:Veis_0353, appear to be sequence matches in KEGG and can belong to other species.

reaction | equation | compartment | EC | gene rule | PMID
Acrylamidase | Acrylamide + H2O -> Acrylate + NH3 | cytosol | 3.5.1.4 | vei:Veis_0353 or tsm:ASU32_02920 or sesp:BN6_53820 or lagg:B0E33_10030 or tsm:ASU32_15885 or tsm:ASU32_03705 | -
rxn03799 | Acetyl-CoA + Acrylate <-> Acetate + Acrylyl-CoA | cytosol | 2.8.3.12 | ssan:NX02_14745 or aja:AJAP_26225 | -
rxn03798 | Acetate + Lactoyl-CoA <-> Acetyl-CoA + L-Lactate | cytosol | 2.8.3.1 | tsm:ASU32_17330 | -
2-Hydroxy-6-oxoocta-2,4,7-trienoate formylhydrolase | 2-Hydroxy-6-oxoocta-2,4,7-trienoate + H2O -> Oxopent-4-enoate + H+ + Acrylate | cytosol | 3.7.1.9 | hahe:ENC22_13740 or cser:CCO03_05855 or pat:Patl_0074 or hch:HCH_03715 or psee:FRP1_12950 | -

Genes: vei:Veis_0353, tsm:ASU32_02920, sesp:BN6_53820, lagg:B0E33_10030, tsm:ASU32_15885, tsm:ASU32_03705, hahe:ENC22_13740, cser:CCO03_05855, pat:Patl_0074, hch:HCH_03715, psee:FRP1_12950, tsm:ASU32_17330, ssan:NX02_14745, aja:AJAP_26225

Subsystem: Styrene degradation